# Cationic antimicrobial peptide (CAMP) resistance - Streptococcus parauberis
KEGG pathway stk01503
Organism: Streptococcus parauberis (Prokaryotes > Bacteria > Bacilli > Streptococcus)
Projected from a reference pathway through KEGG orthologs, so not all of it need apply to this organism.
Class: Human Diseases > Drug resistance: antimicrobial

Cationic antimicrobial peptides (CAMPs) play an important role in host defense against microbial infection and are key components of the innate immune response. These are found among all classes of life ranging from prokaryotes to humans. In addition to the natural peptides, thousands of synthetic variants have been produced. CAMPs weaken the integrity of the bacterial inner and outer membranes and subsequently kill bacterial cells. On the other hand, bacteria have developed a number of mechanisms against CAMPs. These resistance mechanisms include decreased affinity to CAMPs by substitution of anionic cell surface constituents with cationic molecules; biosynthesis and crosslinking of cell envelope components; external trapping mechanisms that bind or neutralize the CAMPs by direct secretion of proteins, or the release of CAMPs binding molecules from the host cell surface; membrane efflux pumps; and production of peptidases.

[Interactions and regulation (reference wiring, genes placed by orthology)]
dltD binds ditB.
STP_1002 [dltC] binds D-Alanine.

[Genes]
htrA (STP_1867): serine protease [K04771; EC 3.4.21.107]
STP_0299: cyclophilin type peptidyl-prolyl cis-trans isomerase [K03767; EC 5.2.1.8]
STP_1004: D-alanine-poly(phosphoribitol) ligase subunit1 [K03367; EC 6.1.1.13]
ditB (STP_1003): D-alanyl transfer protein DltB [K03739]
STP_1002: D-alanyl carrier protein [K14188; EC 6.1.1.13]
dltD (STP_1000): D-alanyl-lipoteichoic acid biosynthesis protein [K03740]
